Organism: Aegilops umbellulata

Inferred computationally, by protein orthology, from the curated rice pathway; names of forms and residue numbers follow that pathway's proteins.

Steps in order:

(1) Ent-kaurene oxidase
Equation: ent-kaur-16-ene + O2 + NADPH + H+ → H2O + NADP+ + ent-kaur-16-en-19-ol
Takes place in: cytosol
Where:
  ent-kaur-16-ene = ent-kaurene
Followed by: step 2

(2) ent-kaur-16-en-19-ol+NADPH+H++O2->ent-kaur-16-en-19-al+NADP++H2O
Equation: ent-kaur-16-en-19-ol + NADPH + H+ + O2 → ent-kaur-16-en-19-al + NADP+ + H2O
Takes place in: cytosol
Followed by: step 3

(3) ent-kaur-16-en-19-al+NADPH+H++O2->ent-kaurenoate+NADP++H2O
Equation: ent-kaur-16-en-19-al + NADPH + H+ + O2 → ent-kaurenoate + NADP+ + H2O
Takes place in: cytosol
Enzyme or catalyst: Ent-kaurene oxidase [endoplasmic reticulum membrane], ent-kaurene oxidase activity (EC 1.14.14.86)
Where:
  ent-kaurenoate = ent-kaur-16-en-19-oic acid
  Ent-kaurene oxidase = any of Homologues of ent-kaurene oxidase
  Homologues of ent-kaurene oxidase = any of AeUmb.TA1851.r1.7UG0016840, AeUmb.TA1851.r1.2UG0028280, AeUmb.TA1851.r1.2UG0028730
Followed by: step 4

(4) Ent-kaurenoic acid oxidase
Equation: ent-kaurenoate + O2 + NADPH + H+ → ent-7-alpha-hydroxykaurenoate + H2O + NADP+
Takes place in: cytosol
Enzyme or catalyst: AeUmb.TA1851.r1.7UG0044190, ent-kaurenoic acid monooxygenase activity (EC 1.14.14.107)
Where:
  ent-7-alpha-hydroxykaurenoate = ent-7alpha-hydroxykaur-16-en-19-oic acid
Followed by: step 5

(5) ent-7-alpha-hydroxykaurenoate+NADPH+H++O2->GA12-aldehyde+NADP++H2O
Equation: ent-7-alpha-hydroxykaurenoate + NADPH + H+ + O2 → GA12-aldehyde + NADP+ + H2O
Takes place in: cytosol
Enzyme or catalyst: AeUmb.TA1851.r1.7UG0044190, obsolete ent-7-alpha-hydroxykaurenoate oxidase activity
Where:
  GA12-aldehyde = gibberellin A12 aldehyde
Followed by: step 6

(6) GA12-aldehyde+NADPH+O2->GA12+NADP++H2O
Equation: GA12-aldehyde + NADPH + H+ + O2 → GA12 + NADP+ + H2O
Takes place in: cytosol
Enzyme or catalyst: AeUmb.TA1851.r1.7UG0044190, obsolete gibberellin 12-aldehyde oxidase activity
Where:
  GA12 = gibberellin A12

Genes (4): AeUmb.TA1851.r1.2UG0028280, AeUmb.TA1851.r1.2UG0028730, AeUmb.TA1851.r1.7UG0016840, AeUmb.TA1851.r1.7UG0044190

Pathway: GA12 biosynthesis
Plant Reactome R-AUM-1119557; GO: gibberellin 12 biosynthetic process (GO:0033470)

Parent pathway: Hormone signaling, transport, and metabolism